Organism: Exiguobacterium oxidotolerans. Proteins placed by automatic annotation (unreviewed entries).

Sub-pathway: N(2)-acetyl-L-ornithine from L-glutamate
Step 1 of 4: amino-acid N-acetyltransferase (EC 2.3.1.1); glutamate N-acetyltransferase (EC 2.3.1.35). Genes: argJ (EXIGUO9Y_110153, A0A653I3H7)
  L-glutamate + acetyl-CoA = N-acetyl-L-glutamate + CoA + H(+) [RHEA:24292]
  N(2)-acetyl-L-ornithine + L-glutamate = N-acetyl-L-glutamate + L-ornithine [RHEA:15349]
Step 3 of 4: N-acetyl-gamma-glutamyl-phosphate reductase (EC 1.2.1.38). Genes: argC (EXIGUO9Y_110154, A0A653I3S2)
  N-acetyl-L-glutamate 5-semialdehyde + phosphate + NADP(+) = N-acetyl-L-glutamyl 5-phosphate + NADPH + H(+) [RHEA:21588]

Sub-pathway: carbamoyl phosphate from bicarbonate
Step 1 of 1: carbamoyl-phosphate synthase (glutamine-hydrolyzing) (EC 6.3.5.5). Genes: carA (EXIGUO9Y_110150, A0A653I311), pyrAA (EXIGUO9Y_30061, A0A653ID67)
  hydrogencarbonate + L-glutamine + 2 ATP + H2O = carbamoyl phosphate + L-glutamate + 2 ADP + phosphate + 2 H(+) [RHEA:18633]
  L-glutamine + H2O = L-glutamate + NH4(+) [RHEA:15889]
Step 1 of 1: carbamoyl-phosphate synthase (glutamine-hydrolyzing) (EC 6.3.5.5); carbamoyl-phosphate synthase (ammonia) (EC 6.3.4.16). Genes: pyrAB (EXIGUO9Y_30062, A0A653ICJ2)
  hydrogencarbonate + L-glutamine + 2 ATP + H2O = carbamoyl phosphate + L-glutamate + 2 ADP + phosphate + 2 H(+) [RHEA:18633]
  hydrogencarbonate + NH4(+) + 2 ATP = carbamoyl phosphate + 2 ADP + phosphate + 2 H(+) [RHEA:18029]

Sub-pathway: L-arginine from L-ornithine and carbamoyl phosphate
Step 2 of 3: argininosuccinate synthase (EC 6.3.4.5). Genes: argG (EXIGUO9Y_370087, A0A653IG27)
  L-citrulline + L-aspartate + ATP = 2-(N(omega)-L-arginino)succinate + AMP + diphosphate + H(+) [RHEA:10932]
Step 3 of 3: argininosuccinate lyase (EC 4.3.2.1). Genes: argH (EXIGUO9Y_370086, A0A653IG24)
  2-(N(omega)-L-arginino)succinate = fumarate + L-arginine [RHEA:24020]

Not placed at a step:
Other members. Genes: argR (EXIGUO9Y_100075, A0A653I2R0)

Pathway: L-arginine biosynthesis (amino-acid biosynthesis) in Exiguobacterium oxidotolerans.
